A KEGG organism pathway
Organism: Persicimonas caeni (Prokaryotes > Bacteria > Deltaproteobacteria > Persicimonas)
The steps and any description are KEGG's general ones. This genome's genes are matched to them by orthology.

Reaction sequence 1 (genes listed for only part of it)
1) Chorismate <=> Isochorismate (R01717, EC 5.4.4.2). Catalysed by menaquinone-specific isochorismate synthase: FRD00_27745.
2) Isochorismate => 2-Succinyl-5-enolpyruvyl-6-hydroxy-3-cyclohexene-1-carboxylate. Isochorismate + 2-Oxoglutarate <=> 2-Succinyl-5-enolpyruvyl-6-hydroxy-3-cyclohexene-1-carboxylate + CO2 (R08165, EC 2.2.1.9). Catalysed by 2-succinyl-5-enolpyruvyl-6-hydroxy-3-cyclohexene-1-carboxylate synthase: menD (FRD00_27740).
3) 2-Succinyl-5-enolpyruvyl-6-hydroxy-3-cyclohexene-1-carboxylate => (1R,6R)-6-Hydroxy-2-succinylcyclohexa-2,4-diene-1-carboxylate. 2-Succinyl-5-enolpyruvyl-6-hydroxy-3-cyclohexene-1-carboxylate <=> (1R,6R)-6-Hydroxy-2-succinylcyclohexa-2,4-diene-1-carboxylate + Pyruvate (R08166, EC 4.2.99.20). Catalysed by 2-succinyl-6-hydroxy-2,4-cyclohexadiene-1-carboxylate synthase: FRD00_22870.
4) (1R,6R)-6-Hydroxy-2-succinylcyclohexa-2,4-diene-1-carboxylate => 2-Succinylbenzoate. Reaction R04031. No gene is listed for this step.
5) 2-Succinylbenzoate => 2-Succinylbenzoyl-CoA. ATP + 2-Succinylbenzoate + CoA <=> AMP + Diphosphate + 2-Succinylbenzoyl-CoA (R04030, EC 6.2.1.26). Catalysed by o-succinylbenzoate---CoA ligase: menE (FRD00_27725).
6) 2-Succinylbenzoyl-CoA <=> 1,4-Dihydroxy-2-naphthoyl-CoA. 2-Succinylbenzoyl-CoA <=> 1,4-Dihydroxy-2-naphthoyl-CoA + H2O (R07263, EC 4.1.3.36). Catalysed by naphthoate synthase: FRD00_27750.
7) 1,4-Dihydroxy-2-naphthoyl-CoA => 1,4-Dihydroxy-2-naphthoate. 1,4-Dihydroxy-2-naphthoyl-CoA + H2O <=> 1,4-Dihydroxy-2-naphthoate + CoA (R07262, EC 3.1.2.28). Catalysed by 1,4-dihydroxy-2-naphthoyl-CoA hydrolase: FRD00_20565.
8) 1,4-Dihydroxy-2-naphthoate + all-trans-Polyprenyl diphosphate => Demethylmenaquinol. all-trans-Polyprenyl diphosphate + 1,4-Dihydroxy-2-naphthoate <=> Demethylmenaquinol + Diphosphate + CO2 (R10757, EC 2.5.1.74). Catalysed by 1,4-dihydroxy-2-naphthoate polyprenyltransferase: FRD00_27735.
9) Demethylmenaquinol => Menaquinol. Demethylmenaquinol + S-Adenosyl-L-methionine <=> Menaquinol + S-Adenosyl-L-homocysteine (R09736, EC 2.1.1.163). Catalysed by demethylmenaquinone methyltransferase / 2-methoxy-6-polyprenyl-1,4-benzoquinol methylase: ubiE (FRD00_27715).

Further reactions
  2-Methoxy-6-all-trans-polyprenyl-1,4-benzoquinol => 5-Methoxy-2-methyl-3-(all-trans-polyprenyl)benzene-1,4-diol. S-Adenosyl-L-methionine + 2-Methoxy-6-all-trans-polyprenyl-1,4-benzoquinol <=> S-Adenosyl-L-homocysteine + 5-Methoxy-2-methyl-3-(all-trans-polyprenyl)benzene-1,4-diol (R09737, EC 2.1.1.201). Catalysed by demethylmenaquinone methyltransferase / 2-methoxy-6-polyprenyl-1,4-benzoquinol methylase: ubiE.
  3-(4-Hydroxyphenyl)pyruvate => Homogentisate. 3-(4-Hydroxyphenyl)pyruvate + Oxygen <=> Homogentisate + CO2 (R02521, EC 1.13.11.27). Catalysed by 4-hydroxyphenylpyruvate dioxygenase: FRD00_21270, hppD (FRD00_23670).
  2-Polyprenyl-6-methoxy-1,4-benzoquinone + S-Adenosyl-L-methionine <=> 2-Polyprenyl-3-methyl-6-methoxy-1,4-benzoquinone + S-Adenosyl-L-homocysteine (R08774). Catalysed by demethylmenaquinone methyltransferase / 2-methoxy-6-polyprenyl-1,4-benzoquinol methylase: ubiE.

Compounds on the reference map, across all species
L-Tyrosine; 4-Hydroxybenzoate; p-Coumaroyl-CoA; Chorismate; Geranyl diphosphate; Geranylgeranyl diphosphate; Ubiquinol; trans-Cinnamate; Homogentisate; 4-Coumarate; Menaquinone; Isochorismate; 3-(4-Hydroxyphenyl)pyruvate; Phylloquinone; alpha-Tocopherol; gamma-Tocopherol; 2-Succinylbenzoate; 4-Hydroxybenzoyl-CoA; 2-Succinylbenzoyl-CoA; Phylloquinol; 1,4-Dihydroxy-2-naphthoate; (R)-3-(4-Hydroxyphenyl)lactate; 4-(beta-D-Glucosyloxy)benzoate; all-trans-Nonaprenyl diphosphate; Phytyl diphosphate; 2-Polyprenylphenol; (1R,6R)-6-Hydroxy-2-succinylcyclohexa-2,4-diene-1-carboxylate; Menaquinol; all-trans-Polyprenyl diphosphate; 4-Hydroxy-3-polyprenylbenzoate; Vitamin K1 epoxide; Spirodilactone; Geranylhydroquinone; 2-Phytyl-1,4-naphthoquinone; delta-Tocopherol; beta-Tocopherol; alpha-Tocotrienol; beta-Tocotrienol; gamma-Tocotrienol; delta-Tocotrienol; 1,4-Dihydroxy-2-naphthoyl-CoA; 2-Methyl-6-phytylquinol; 2,3-Dimethyl-5-phytylquinol; 2-Succinyl-5-enolpyruvyl-6-hydroxy-3-cyclohexene-1-carboxylate; Plastoquinol-9; Futalosine; Dehypoxanthine futalosine; Cyclic dehypoxanthine futalosine; 1,4-Dihydroxy-6-naphthoate; Shikonin; 2-Polyprenyl-6-hydroxyphenol; 2-Polyprenyl-6-methoxyphenol; 3,4-Dihydroxy-5-polyprenylbenzoate; 3-Methoxy-4-hydroxy-5-polyprenylbenzoate; 2-Methyl-6-solanyl-1,4-benzoquinol; Geranyl-hydroxybenzoate; 3''-Hydroxy-geranylhydroquinone; Deoxyshikonin; Dihydroechinofuran; Dihydroshikonofuran; Demethylmenaquinol; 2-Methoxy-6-all-trans-polyprenyl-1,4-benzoquinol; 5-Methoxy-2-methyl-3-(all-trans-polyprenyl)benzene-1,4-diol; 2,3-Epoxymenaquinone; 6-Geranylgeranyl-2-methylbenzene-1,4-diol; 6-Geranylgeranyl-2,3-dimethylbenzene-1,4-diol; 3-[(1-Carboxyvinyl)oxy]benzoate; 6-Amino-6-deoxyfutalosine; Demethylphylloquinol; 3-Demethylubiquinol; 2-Carboxy-1,4-naphthoquinone

This pathway is Ubiquinone and other terpenoid-quinone biosynthesis - Persicimonas caeni.
KEGG pathway pcay00130
Class: Metabolism > Metabolism of cofactors and vitamins

Ubiquinone (UQ), also called coenzyme Q, and plastoquinone (PQ) are electron carriers in oxidative phosphorylation and photosynthesis, respectively. The quinoid nucleus of ubiquinone is derived from the shikimate pathway; 4-hydroxybenzoate is directly formed from chorismate in bacteria, while it can be formed from either chorismate or tyrosine in yeast. The following biosynthesis of terpenoid moiety involves reactions of prenylation, decarboxylation, and three hydroxylations alternating with three methylations. The order of these reactions are somewhat different between bacteria and yeast. Phylloquinone (vitamin K1), menaquinone (vitamin K2), and tocopherol (vitamin E) are fat-soluble vitamins. Phylloquinone is a compound present in all photosynthetic plants serving as a cofactor for photosystem I-mediated electron transport. Menaquinone is an obligatory component of the electron-transfer pathway in bacteria.

Related pathways
  Oxidative phosphorylation; Phenylalanine, tyrosine and tryptophan biosynthesis; Terpenoid backbone biosynthesis
